Pyruvate fermentation to lactate in Spiroplasma chinense

Class: Fermentation. Proteins placed by automatic annotation (unreviewed entries).

Sub-pathway: (S)-lactate from pyruvate
Step 1 of 1: L-lactate dehydrogenase (EC 1.1.1.27). Genes: ldh (SCHIN_v1c01180, A0A5B9Y3R5)
  (S)-lactate + NAD(+) = pyruvate + NADH + H(+) [RHEA:23444]
